Organism: Spirodela polyrhiza
Source: MapMan bin assignment (MapMan store resource 545)

Genes assigned to this bin (1):
- spipo17g0018400

MapMan bin: Protein homeostasis > proteolysis > serine-type peptidase activities > mitochondrion Clp-type protease complex > proteolytic component ClpP2
Identifier: 19.4.2.8.1
Parent bin: Protein homeostasis > proteolysis > serine-type peptidase activities > mitochondrion Clp-type protease complex
